# Solute transport > carrier-mediated transport > MFS superfamily > N-acetylglucosamine transporter (NGT)

Organism: Vaccinium macrocarpon
Source: MapMan bin assignment (PLAZA 5.0)

Genes assigned to this bin (2):
- vmacro06469
- vmacro06470

Identifier: 24.2.2.11
Parent bin: Solute transport > carrier-mediated transport > MFS superfamily
